Fatty acid degradation - Oncorhynchus nerka (sockeye salmon)
KEGG pathway one00071
Organism: Oncorhynchus nerka (sockeye salmon) (Eukaryotes > Animals > Fishes > other Teleostei)
Genes are placed on KEGG's reference pathway by orthology. The organism may not use every step.
Class: Metabolism > Lipid metabolism

beta-Oxidation (module M00087, complete in this genome):
1) Palmitoyl-CoA => trans-Hexadec-2-enoyl-CoA. Palmitoyl-CoA + FAD <=> trans-Hexadec-2-enoyl-CoA + FADH2 (R01279, EC 1.3.3.6, 1.3.8.7, 1.3.8.8, 1.3.8.9). Catalysed by acyl-CoA oxidase: 115103807, acox3 (115133333), acox1 (115142597); acyl-CoA dehydrogenase: acadm (115123733); long-chain-acyl-CoA dehydrogenase: acadl (115117891); very long chain acyl-CoA dehydrogenase: acadvl (115106836).
2) trans-Hexadec-2-enoyl-CoA <=> (S)-3-Hydroxyhexadecanoyl-CoA. (S)-3-Hydroxyhexadecanoyl-CoA <=> trans-Hexadec-2-enoyl-CoA + H2O (R04738, EC 4.2.1.17). Catalysed by enoyl-CoA hydratase: echs1 (115135357); enoyl-CoA hydratase / 3-hydroxyacyl-CoA dehydrogenase / 3,2-trans-enoyl-CoA isomerase: ehhadh (115121742); enoyl-CoA hydratase / long-chain 3-hydroxyacyl-CoA dehydrogenase: 115138738, 115145942.
3) (S)-3-Hydroxyhexadecanoyl-CoA <=> 3-Oxopalmitoyl-CoA. (S)-3-Hydroxyhexadecanoyl-CoA + NAD+ <=> 3-Oxopalmitoyl-CoA + NADH + H+ (R04737, EC 1.1.1.211, 1.1.1.35). Catalysed by 3-hydroxyacyl-CoA dehydrogenase: hadh (115126486); enoyl-CoA hydratase / 3-hydroxyacyl-CoA dehydrogenase / 3,2-trans-enoyl-CoA isomerase: ehhadh; enoyl-CoA hydratase / long-chain 3-hydroxyacyl-CoA dehydrogenase: 115138738, 115145942.
4) 3-Oxopalmitoyl-CoA <=> Tetradecanoyl-CoA + Acetyl-CoA. Tetradecanoyl-CoA + Acetyl-CoA <=> CoA + 3-Oxopalmitoyl-CoA (R03991, EC 2.3.1.16). Catalysed by acetyl-CoA acyltransferase 2: 115111718, acaa2 (115140188); acetyl-CoA acyltransferase: hadhb (115122832); acetyl-CoA acyltransferase 1: acaa1 (115121047).
5) Tetradecanoyl-CoA => trans-Tetradec-2-enoyl-CoA. Tetradecanoyl-CoA + FAD <=> trans-Tetradec-2-enoyl-CoA + FADH2 (R03990, EC 1.3.3.6, 1.3.8.7, 1.3.8.8, 1.3.8.9). Catalysed by acyl-CoA oxidase: 115103807, acox3, acox1; acyl-CoA dehydrogenase: acadm; long-chain-acyl-CoA dehydrogenase: acadl; very long chain acyl-CoA dehydrogenase: acadvl.
6) trans-Tetradec-2-enoyl-CoA <=> (S)-3-Hydroxytetradecanoyl-CoA. (S)-3-Hydroxytetradecanoyl-CoA <=> trans-Tetradec-2-enoyl-CoA + H2O (R04740, EC 4.2.1.17). Catalysed by enoyl-CoA hydratase: echs1; enoyl-CoA hydratase / 3-hydroxyacyl-CoA dehydrogenase / 3,2-trans-enoyl-CoA isomerase: ehhadh; enoyl-CoA hydratase / long-chain 3-hydroxyacyl-CoA dehydrogenase: 115138738, 115145942.
7) (S)-3-Hydroxytetradecanoyl-CoA <=> 3-Oxotetradecanoyl-CoA. (S)-3-Hydroxytetradecanoyl-CoA + NAD+ <=> 3-Oxotetradecanoyl-CoA + NADH (R04739, EC 1.1.1.211, 1.1.1.35). Catalysed by 3-hydroxyacyl-CoA dehydrogenase: hadh; enoyl-CoA hydratase / 3-hydroxyacyl-CoA dehydrogenase / 3,2-trans-enoyl-CoA isomerase: ehhadh; enoyl-CoA hydratase / long-chain 3-hydroxyacyl-CoA dehydrogenase: 115138738, 115145942.
8) 3-Oxotetradecanoyl-CoA <=> Lauroyl-CoA + Acetyl-CoA. Lauroyl-CoA + Acetyl-CoA <=> CoA + 3-Oxotetradecanoyl-CoA (R03858, EC 2.3.1.16). Catalysed by acetyl-CoA acyltransferase 2: 115111718, acaa2; acetyl-CoA acyltransferase: hadhb; acetyl-CoA acyltransferase 1: acaa1.
9) Lauroyl-CoA => 2-trans-Dodecenoyl-CoA. Lauroyl-CoA + FAD <=> 2-trans-Dodecenoyl-CoA + FADH2 (R03857, EC 1.3.3.6, 1.3.8.7, 1.3.8.8). Catalysed by acyl-CoA oxidase: 115103807, acox3, acox1; acyl-CoA dehydrogenase: acadm; long-chain-acyl-CoA dehydrogenase: acadl.
10) 2-trans-Dodecenoyl-CoA <=> (S)-3-Hydroxydodecanoyl-CoA. (S)-3-Hydroxydodecanoyl-CoA <=> 2-trans-Dodecenoyl-CoA + H2O (R04170, EC 4.2.1.17). Catalysed by enoyl-CoA hydratase: echs1; enoyl-CoA hydratase / 3-hydroxyacyl-CoA dehydrogenase / 3,2-trans-enoyl-CoA isomerase: ehhadh; enoyl-CoA hydratase / long-chain 3-hydroxyacyl-CoA dehydrogenase: 115138738, 115145942.
11) (S)-3-Hydroxydodecanoyl-CoA <=> 3-Oxododecanoyl-CoA. (S)-3-Hydroxydodecanoyl-CoA + NAD+ <=> 3-Oxododecanoyl-CoA + NADH + H+ (R04741, EC 1.1.1.211, 1.1.1.35). Catalysed by 3-hydroxyacyl-CoA dehydrogenase: hadh; enoyl-CoA hydratase / 3-hydroxyacyl-CoA dehydrogenase / 3,2-trans-enoyl-CoA isomerase: ehhadh; enoyl-CoA hydratase / long-chain 3-hydroxyacyl-CoA dehydrogenase: 115138738, 115145942.
12) 3-Oxododecanoyl-CoA <=> Decanoyl-CoA + Acetyl-CoA. Decanoyl-CoA + Acetyl-CoA <=> CoA + 3-Oxododecanoyl-CoA (R04742, EC 2.3.1.16). Catalysed by acetyl-CoA acyltransferase 2: 115111718, acaa2; acetyl-CoA acyltransferase: hadhb; acetyl-CoA acyltransferase 1: acaa1.
13) Decanoyl-CoA => trans-Dec-2-enoyl-CoA. Decanoyl-CoA + FAD <=> trans-Dec-2-enoyl-CoA + FADH2 (R04754, EC 1.3.3.6, 1.3.8.7, 1.3.8.8). Catalysed by acyl-CoA oxidase: 115103807, acox3, acox1; acyl-CoA dehydrogenase: acadm; long-chain-acyl-CoA dehydrogenase: acadl.
14) trans-Dec-2-enoyl-CoA <=> (S)-Hydroxydecanoyl-CoA. (S)-Hydroxydecanoyl-CoA <=> trans-Dec-2-enoyl-CoA + H2O (R04744, EC 4.2.1.17). Catalysed by enoyl-CoA hydratase: echs1; enoyl-CoA hydratase / 3-hydroxyacyl-CoA dehydrogenase / 3,2-trans-enoyl-CoA isomerase: ehhadh; enoyl-CoA hydratase / long-chain 3-hydroxyacyl-CoA dehydrogenase: 115138738, 115145942.
15) (S)-Hydroxydecanoyl-CoA <=> 3-Oxodecanoyl-CoA. (S)-Hydroxydecanoyl-CoA + NAD+ <=> 3-Oxodecanoyl-CoA + NADH + H+ (R04743, EC 1.1.1.211, 1.1.1.35). Catalysed by 3-hydroxyacyl-CoA dehydrogenase: hadh; enoyl-CoA hydratase / 3-hydroxyacyl-CoA dehydrogenase / 3,2-trans-enoyl-CoA isomerase: ehhadh; enoyl-CoA hydratase / long-chain 3-hydroxyacyl-CoA dehydrogenase: 115138738, 115145942.
16) 3-Oxodecanoyl-CoA <=> Octanoyl-CoA + Acetyl-CoA. Octanoyl-CoA + Acetyl-CoA <=> CoA + 3-Oxodecanoyl-CoA (R03778, EC 2.3.1.16). Catalysed by acetyl-CoA acyltransferase 2: 115111718, acaa2; acetyl-CoA acyltransferase: hadhb; acetyl-CoA acyltransferase 1: acaa1.
17) Octanoyl-CoA => trans-Oct-2-enoyl-CoA. Octanoyl-CoA + FAD <=> trans-Oct-2-enoyl-CoA + FADH2 (R03777, EC 1.3.3.6, 1.3.8.7, 1.3.8.8). Catalysed by acyl-CoA oxidase: 115103807, acox3, acox1; acyl-CoA dehydrogenase: acadm; long-chain-acyl-CoA dehydrogenase: acadl.
18) trans-Oct-2-enoyl-CoA <=> (S)-3-Hydroxyoctanoyl-CoA. (S)-3-Hydroxyoctanoyl-CoA <=> trans-Oct-2-enoyl-CoA + H2O (R04746, EC 4.2.1.17). Catalysed by enoyl-CoA hydratase: echs1; enoyl-CoA hydratase / 3-hydroxyacyl-CoA dehydrogenase / 3,2-trans-enoyl-CoA isomerase: ehhadh; enoyl-CoA hydratase / long-chain 3-hydroxyacyl-CoA dehydrogenase: 115138738, 115145942.
19) (S)-3-Hydroxyoctanoyl-CoA <=> 3-Oxooctanoyl-CoA. (S)-3-Hydroxyoctanoyl-CoA + NAD+ <=> 3-Oxooctanoyl-CoA + NADH + H+ (R04745, EC 1.1.1.211, 1.1.1.35). Catalysed by 3-hydroxyacyl-CoA dehydrogenase: hadh; enoyl-CoA hydratase / 3-hydroxyacyl-CoA dehydrogenase / 3,2-trans-enoyl-CoA isomerase: ehhadh; enoyl-CoA hydratase / long-chain 3-hydroxyacyl-CoA dehydrogenase: 115138738, 115145942.
20) 3-Oxooctanoyl-CoA <=> Hexanoyl-CoA + Acetyl-CoA. Hexanoyl-CoA + Acetyl-CoA <=> CoA + 3-Oxooctanoyl-CoA (R04747, EC 2.3.1.16). Catalysed by acetyl-CoA acyltransferase 2: 115111718, acaa2; acetyl-CoA acyltransferase: hadhb; acetyl-CoA acyltransferase 1: acaa1.
21) Hexanoyl-CoA => trans-Hex-2-enoyl-CoA. Hexanoyl-CoA + FAD <=> trans-Hex-2-enoyl-CoA + FADH2 (R04751, EC 1.3.3.6, 1.3.8.1, 1.3.8.7, 1.3.8.8). Catalysed by acyl-CoA oxidase: 115103807, acox3, acox1; butyryl-CoA dehydrogenase: acads (115120885); acyl-CoA dehydrogenase: acadm; long-chain-acyl-CoA dehydrogenase: acadl.
22) trans-Hex-2-enoyl-CoA <=> (S)-Hydroxyhexanoyl-CoA. (S)-Hydroxyhexanoyl-CoA <=> trans-Hex-2-enoyl-CoA + H2O (R04749, EC 4.2.1.17). Catalysed by enoyl-CoA hydratase: echs1; enoyl-CoA hydratase / 3-hydroxyacyl-CoA dehydrogenase / 3,2-trans-enoyl-CoA isomerase: ehhadh; enoyl-CoA hydratase / long-chain 3-hydroxyacyl-CoA dehydrogenase: 115138738, 115145942.
23) (S)-Hydroxyhexanoyl-CoA <=> 3-Oxohexanoyl-CoA. (S)-Hydroxyhexanoyl-CoA + NAD+ <=> 3-Oxohexanoyl-CoA + NADH + H+ (R04748, EC 1.1.1.211, 1.1.1.35). Catalysed by 3-hydroxyacyl-CoA dehydrogenase: hadh; enoyl-CoA hydratase / 3-hydroxyacyl-CoA dehydrogenase / 3,2-trans-enoyl-CoA isomerase: ehhadh; enoyl-CoA hydratase / long-chain 3-hydroxyacyl-CoA dehydrogenase: 115138738, 115145942.
24) 3-Oxohexanoyl-CoA <=> Butanoyl-CoA + Acetyl-CoA. Acetyl-CoA + Butanoyl-CoA <=> CoA + 3-Oxohexanoyl-CoA (R01177, EC 2.3.1.16, 2.3.1.9). Catalysed by acetyl-CoA C-acetyltransferase: acat1 (115135873), acat2 (115139309); acetyl-CoA acyltransferase 2: 115111718, acaa2; acetyl-CoA acyltransferase: hadhb; acetyl-CoA acyltransferase 1: acaa1.
25) Butanoyl-CoA => Crotonoyl-CoA. Butanoyl-CoA + FAD <=> FADH2 + Crotonoyl-CoA (R01175, EC 1.3.3.6, 1.3.8.1, 1.3.8.7). Catalysed by acyl-CoA oxidase: 115103807, acox3, acox1; butyryl-CoA dehydrogenase: acads; acyl-CoA dehydrogenase: acadm.
26) Crotonoyl-CoA <=> (S)-3-Hydroxybutanoyl-CoA. (S)-3-Hydroxybutanoyl-CoA <=> Crotonoyl-CoA + H2O (R03026, EC 4.2.1.17). Catalysed by enoyl-CoA hydratase: echs1; enoyl-CoA hydratase / 3-hydroxyacyl-CoA dehydrogenase / 3,2-trans-enoyl-CoA isomerase: ehhadh; enoyl-CoA hydratase / long-chain 3-hydroxyacyl-CoA dehydrogenase: 115138738, 115145942.
27) (S)-3-Hydroxybutanoyl-CoA <=> Acetoacetyl-CoA. (S)-3-Hydroxybutanoyl-CoA + NAD+ <=> Acetoacetyl-CoA + NADH + H+ (R01975, EC 1.1.1.35). Catalysed by 3-hydroxyacyl-CoA dehydrogenase: hadh; enoyl-CoA hydratase / 3-hydroxyacyl-CoA dehydrogenase / 3,2-trans-enoyl-CoA isomerase: ehhadh.
28) Acetoacetyl-CoA <=> Acetyl-CoA. 2 Acetyl-CoA <=> CoA + Acetoacetyl-CoA (R00238, EC 2.3.1.16, 2.3.1.9). Catalysed by acetyl-CoA C-acetyltransferase: acat1, acat2; acetyl-CoA acyltransferase 2: 115111718, acaa2; acetyl-CoA acyltransferase: hadhb; acetyl-CoA acyltransferase 1: acaa1.

Further reactions:
  Hexadecanoic acid <=> Palmitoyl-CoA. ATP + Hexadecanoic acid + CoA <=> AMP + Palmitoyl-CoA + Diphosphate (R01280, EC 6.2.1.3). Catalysed by long-chain-fatty-acid---CoA ligase: 115103148, acsl6 (115105276), 115105658, acsl5 (115106672), 115111035, 115114344, acsl4a (115118691), 115125773, 115129262, 115135804, 115136190, acsl1a (115137220), 115140020, 115145809; long-chain-fatty-acid---CoA ligase: acsbg2 (115108378), 115111402, 115139834, 115144952.
  L-Palmitoylcarnitine => Palmitoyl-CoA. Palmitoyl-CoA + L-Carnitine <=> CoA + L-Palmitoylcarnitine (R01923, EC 2.3.1.21). Catalysed by carnitine O-palmitoyltransferase 1, liver isoform: 115106619, 115109485, cpt1a2b (115110063), 115134194, cpt1ab (115134631); carnitine O-palmitoyltransferase 2: cpt2 (115108624).
  Glutaryl-CoA => Crotonoyl-CoA. Glutaryl-CoA + FAD <=> FADH2 + Crotonoyl-CoA + CO2 (R02487, EC 1.3.8.6). Catalysed by glutaryl-CoA dehydrogenase: 115110447, gcdha (115117608).
  cis,cis-3,6-Dodecadienoyl-CoA <=> trans,cis-Lauro-2,6-dienoyl-CoA (R04756, EC 5.3.3.8). Catalysed by enoyl-CoA hydratase / 3-hydroxyacyl-CoA dehydrogenase / 3,2-trans-enoyl-CoA isomerase: ehhadh; Delta3-Delta2-enoyl-CoA isomerase: eci2 (115105124), eci2 (115130430).
  Primary alcohol <=> Aldehyde. Primary alcohol + NAD+ <=> Aldehyde + NADH + H+ (R00623, EC 1.1.1.1). Catalysed by S-(hydroxymethyl)glutathione dehydrogenase / alcohol dehydrogenase: 115129160, 115130799, 115146120.
  Aldehyde <=> Fatty acid. Aldehyde + NAD+ + H2O <=> Fatty acid + NADH + H+ (R00631, EC 1.2.1.3). Catalysed by aldehyde dehydrogenase (NAD+): 115102563, 115102664, aldh3a2b (115106814), aldh16a1 (115110049), 115124881, 115125326, 115129275; aldehyde dehydrogenase family 9 member A1: aldh9a1a.1 (115108629), aldh9a1b (115114631); aldehyde dehydrogenase family 7 member A1: aldh7a1 (115118459).
  Fatty acid => omega-Hydroxy fatty acid. Fatty acid + Oxygen + [Reduced NADPH---hemoprotein reductase] <=> omega-Hydroxy fatty acid + [Oxidized NADPH---hemoprotein reductase] + H2O (R01348, EC 1.14.14.80). Catalysed by long-chain fatty acid omega-monooxygenase: cyp2u1 (115126484).

Compounds on the reference map, across all species:
CoA; Acetyl-CoA; Aldehyde; Butanoyl-CoA; Palmitoyl-CoA; Fatty acid; Primary alcohol; Acyl-carrier protein; Hexadecanoic acid; Acetoacetyl-CoA; Reduced rubredoxin; Oxidized rubredoxin; Glutarate; Hexadecanal; Glutaryl-CoA; Long-chain fatty acid; 1-Hexadecanol; Crotonoyl-CoA; (S)-3-Hydroxybutanoyl-CoA; Alkane; Lauroyl-CoA; Octanoyl-CoA; Tetradecanoyl-CoA; L-Palmitoylcarnitine; 2-trans-Dodecenoyl-CoA; omega-Hydroxy fatty acid; (R)-3-Hydroxybutanoyl-CoA; alpha-Hydroxy fatty acid; (S)-3-Hydroxyhexadecanoyl-CoA; 3-Oxopalmitoyl-CoA; (S)-3-Hydroxytetradecanoyl-CoA; 3-Oxotetradecanoyl-CoA; (S)-3-Hydroxydodecanoyl-CoA; 3-Oxododecanoyl-CoA; (S)-Hydroxydecanoyl-CoA; 3-Oxodecanoyl-CoA; (S)-3-Hydroxyoctanoyl-CoA; 3-Oxooctanoyl-CoA; (S)-Hydroxyhexanoyl-CoA; 3-Oxohexanoyl-CoA; Hexanoyl-CoA; trans-Hex-2-enoyl-CoA; trans-Hexadec-2-enoyl-CoA; trans-Tetradec-2-enoyl-CoA; Decanoyl-CoA; trans-Dec-2-enoyl-CoA; trans-Oct-2-enoyl-CoA; trans,cis-Lauro-2,6-dienoyl-CoA; cis,cis-3,6-Dodecadienoyl-CoA; Long-chain acyl-[acyl-carrier protein]

Modules complete in this genome:
  beta-Oxidation, acyl-CoA synthesis (M00086)
  beta-Oxidation (M00087)

Related pathways:
  Citrate cycle (TCA cycle); Fatty acid biosynthesis; Fatty acid elongation; Glycerolipid metabolism; Glyoxylate and dicarboxylate metabolism; Butanoate metabolism
